Organism: Xenorhabdus beddingii. Proteins placed by automatic annotation (unreviewed entries).

Sub-pathway: nicotinate D-ribonucleotide from nicotinate
Step 1 of 1: nicotinate phosphoribosyltransferase (EC 6.3.4.21). Genes: pncB (Xbed_00433, A0A1Y2SRC6)
  5-phospho-alpha-D-ribose 1-diphosphate + nicotinate + ATP + H2O = nicotinate beta-D-ribonucleotide + ADP + phosphate + diphosphate [RHEA:36163]

Sub-pathway: deamido-NAD(+) from nicotinate D-ribonucleotide
Step 1 of 1: nicotinate-nucleotide adenylyltransferase (EC 2.7.7.18). Genes: nadD (Xbed_03001, A0A1Y2SMB7)
  nicotinate beta-D-ribonucleotide + ATP + H(+) = deamido-NAD(+) + diphosphate [RHEA:22860]

Sub-pathway: NAD(+) from deamido-NAD(+) (L-Gln route)
Step 1 of 1: NAD(+) synthase (glutamine-hydrolyzing) (EC 6.3.5.1). Genes: nadE (Xbed_02429, A0A1Y2SMP5)
  deamido-NAD(+) + L-glutamine + ATP + H2O = L-glutamate + AMP + diphosphate + NAD(+) + H(+) [RHEA:24384]

Pathway: NAD(+) biosynthesis (cofactor biosynthesis) in Xenorhabdus beddingii.
